Gluconeogenesis in Mycolicibacterium psychrotolerans

Class: Carbohydrate biosynthesis. Proteins placed by automatic annotation (unreviewed entries).

Member: phosphoenolpyruvate carboxykinase (GTP) (EC 4.1.1.32). Genes: pckG (MPSYJ_06680, A0A7I7M5P7)
  oxaloacetate + GTP = phosphoenolpyruvate + GDP + CO2 [RHEA:10388]
Member: fructose-bisphosphatase (EC 3.1.3.11). Genes: glpX (MPSYJ_22040, A0A7I7MB94)
  beta-D-fructose 1,6-bisphosphate + H2O = beta-D-fructose 6-phosphate + phosphate [RHEA:11064]
Member: pyruvate, water dikinase (EC 2.7.9.2). Genes: MPSYJ_48210 (A0A7I7MHR0)
  pyruvate + ATP + H2O = phosphoenolpyruvate + AMP + phosphate + 2 H(+) [RHEA:11364]
Member: glucose-6-phosphate isomerase (EC 5.3.1.9). Genes: pgi (MPSYJ_19730, A0A7I7M9N5)
  alpha-D-glucose 6-phosphate = beta-D-fructose 6-phosphate [RHEA:11816]
Member: triose-phosphate isomerase (EC 5.3.1.1). Genes: tpiA (MPSYJ_39800, A0A7I7MGQ5)
  D-glyceraldehyde 3-phosphate = dihydroxyacetone phosphate [RHEA:18585]
Member: pyruvate carboxylase (EC 6.4.1.1). Genes: pyc (MPSYJ_45050, A0A7I7MFF1)
  hydrogencarbonate + pyruvate + ATP = oxaloacetate + ADP + phosphate + H(+) [RHEA:20844]
